# Phytohormone action > signalling peptides > NCRP (non-cysteine-rich-peptide) category > CEP-peptide activity

Organism: Manihot esculenta
Source: MapMan bin assignment (MapMan store resource 540)

Phytohormone action > signalling peptides > NCRP (non-cysteine-rich-peptide) category > CEP-peptide activity > CEP-precursor polypeptide (14):
- LOC110604896 (precursor of CEP14)
- LOC110627258 (precursor of CEP9)
- LOC122722149 (precursor of CEP14-like)
- manes.12g100000
- manes.12g100200
- manes.12g100300
- manes.13g126300
- manes.13g126400
- manes.13g126500
- manes.13g126600
- manes.15g096300
- manes.15g184800
- manes.17g001300
- manes.18g033800

Phytohormone action > signalling peptides > NCRP (non-cysteine-rich-peptide) category > CEP-peptide activity > CEP-peptide receptor (CEPR) (4):
- LOC110605748 (receptor protein-tyrosine kinase CEPR2)
- LOC110606082 (receptor protein-tyrosine kinase CEPR1)
- LOC110606804 (receptor protein-tyrosine kinase CEPR1)
- LOC110609168 (receptor protein-tyrosine kinase CEPR2)

Identifier: 11.10.1.3
Parent bin: Phytohormone action > signalling peptides > NCRP (non-cysteine-rich-peptide) category
Child terms with annotated genes: Phytohormone action > signalling peptides > NCRP (non-cysteine-rich-peptide) category > CEP-peptide activity > CEP-precursor polypeptide (14); Phytohormone action > signalling peptides > NCRP (non-cysteine-rich-peptide) category > CEP-peptide activity > CEP-peptide receptor (CEPR) (4)
